# Elp1
Organism: Mus musculus (translated from human by orthology)
Modification: phosphorylation
Evidence: text mining, prediction, high-throughput screens or automatic expansion of pathway diagrams; not curated as such by hand; the effect may be indirect
Protein name: Elongator complex protein 1

Proteins and sites reported downstream:
1. Pik3c3: Thr159 [REACH; PMID 20513426]